Pentose phosphate pathway in Floricoccus penangensis ML061-4

Genome GCF_023704295.1 (Bacilli); 6 of 8 orthologous groups present.

- Zwf, Glucose-6-phosphate dehydrogenase (COG0364; EC 1.1.1.49): KIW23_RS09110 (WP_251314703.1, 494 aa)
- Pgl, 6-phosphogluconolactonase (COG0363; EC 3.1.1.31): KIW23_RS05735 (WP_251314159.1, 233 aa)
- Gnd, 6-phosphogluconate dehydrogenase (COG0362; EC 1.1.1.44): KIW23_RS02450 (WP_070787329.1, 474 aa)
- Rpe, Ribulose-5-phosphate 3-epimerase (COG0036; EC 5.1.3.1): KIW23_RS01170 (WP_251315089.1, 218 aa)
- RpiA, Ribose 5-phosphate isomerase A (COG0120; EC 5.3.1.6): KIW23_RS02170 (WP_251315214.1, 224 aa)
- TktA, Transketolase (COG0021; EC 2.2.1.1): KIW23_RS07060 (WP_251314351.1, 662 aa)
Not found in this genome: RpiB (COG0698), TalB (COG0176)
